N-acetylneuraminate degradation in Vibrio casei

Class: Amino-sugar metabolism. Proteins placed by automatic annotation (unreviewed entries).

Sub-pathway: D-fructose 6-phosphate from N-acetylneuraminate
Step 5 of 5: glucosamine-6-phosphate deaminase (EC 3.5.99.6). Genes: nagB (CIK83_04085, A0A368LLU3)
  alpha-D-glucosamine 6-phosphate + H2O = beta-D-fructose 6-phosphate + NH4(+) [RHEA:12172]
